guanosine nucleotides degradation II

Organism: Aquilegia coerulea
Source: AcoeruleaCyc enzyme list, placed on PMN pathways by enzyme name (computationally predicted pathway/genome database)

Reaction steps:
1. GMP + H2O => guanosine + phosphate (EC 3.1.3.5; RXN-7609)
   no enzyme is linked to this step in the database
2. guanosine + H2O => D-ribofuranose + guanine (EC 3.2.2.1; RXN0-366)
   no enzyme is linked to this step in the database
3. H+ + H2O + guanine => xanthine + ammonium (EC 3.5.4.3; GUANINE-DEAMINASE-RXN)
   enzyme: guanine deaminase, encoded by Aqcoe5G223500, Aqcoe2G245700
4. xanthine + NAD+ + H2O <=> urate + NADH + H+ (EC 1.17.1.4; RXN0-901)
   enzyme: xanthine:NAD+ oxidoreductase, encoded by Aqcoe1G030500

Genes (3): Aqcoe5G223500, Aqcoe2G245700, Aqcoe1G030500

Identifier: PWY-6606
Pathway class: Guanosine Nucleotide Degradation
Part of: superpathway of guanosine nucleotides degradation (plants)
Evidence in the reference record: computational

Summary (from the reference record of this pathway):
General Background The distinction between nucleoside degradation and salvage is not always straight forward. A general rule is that degradation pathways start with the nucleotide forms and convert them to simpler forms, eventually leading to complete mineralization, while salvage pathways start with either the nucleoside or the free base form, and convert those to the nucleotide forms. Nucleotide recycling is achieved by a combination of both types - a nucleotide is partially degraded via a degradation pathway, but the products are shuttled into a salvage pathway rather then towrds complete mineralization. About This Pathway In most plants, purine nucleotides are completely degraded to CO2 and ammonia via the ureides S-allantoin and allantoate. This degradation proceeds via the intermediates xanthine and urate. The initial step of GMP degradation in this pathway is the conversion of GMP to guanosine, which can be degraded to xanthine via guanine. The enzyme that converts guanosine to guanine, guanosine deaminase, has been reported in fungi [PMID 7551735] and green plants. A different route from guanosine to xanthine is described in guanosine nucleotides degradation I. xanthine is converted to urate by xanthine dehydrogenase [PMID 14726515], and the latter is converted to S-allantoin as described in urate degradation to allantoin. This plant/fungal pathway is very similar to that found in mammals. However, mammals do not have the enzyme guanosine deaminase (EC 3.5.4.15) and instead use purine nucleoside phosphorylase (EC 2.4.2.1) [PMID 14725335] (see pathway guanosine nucleotides degradation III).
